Molybdopterin biosynthesis in Glycine max

Class: Cofactor biosynthesis. Proteins placed by automatic annotation (unreviewed entries).

Member: molybdopterin synthase (EC 2.8.1.12). Genes: C6TCP2, LOC100786918 (I1KML2), LOC100793056 (I1NDY4)
  2 [molybdopterin-synthase sulfur-carrier protein]-C-terminal-Gly-aminoethanethioate + cyclic pyranopterin phosphate + H2O = molybdopterin + 2 [molybdopterin-synthase sulfur-carrier protein]-C-terminal Gly-Gly + 2 H(+) [RHEA:26333]
Member: molybdopterin molybdotransferase (EC 2.10.1.1); molybdopterin adenylyltransferase (EC 2.7.7.75). Genes: G3ECQ4, GLYMA_02G272700 (I1JIP1)
  adenylyl-molybdopterin + molybdate = Mo-molybdopterin + AMP + H(+) [RHEA:35047]
  molybdopterin + ATP + H(+) = adenylyl-molybdopterin + diphosphate [RHEA:31331]
Member: molybdopterin-synthase adenylyltransferase (EC 2.7.7.80); molybdopterin synthase sulfurtransferase (EC 2.8.1.11). Genes: LOC100801820 (I1JJC5), LOC100814736 (I1M6M9)
  [molybdopterin-synthase sulfur-carrier protein]-C-terminal Gly-Gly + ATP + H(+) = [molybdopterin-synthase sulfur-carrier protein]-C-terminal Gly-Gly-AMP + diphosphate [RHEA:43616]
  [molybdopterin-synthase sulfur-carrier protein]-C-terminal Gly-Gly-AMP + S-sulfanyl-L-cysteinyl-[cysteine desulfurase] + AH2 = [molybdopterin-synthase sulfur-carrier protein]-C-terminal-Gly-aminoethanethioate + L-cysteinyl-[cysteine desulfurase] + A + AMP + 2 H(+) [RHEA:48612]
Member: cyclic pyranopterin monophosphate synthase (EC 4.6.1.17). Genes: LOC100527711 (K7N2Q1)
  (8S)-3',8-cyclo-7,8-dihydroguanosine 5'-triphosphate = cyclic pyranopterin phosphate + diphosphate [RHEA:49580]
Member: cyclic pyranopterin monophosphate synthase (EC 4.6.1.17); GTP 3',8-cyclase (EC 4.1.99.22). Genes: LOC100781968 (I1KTQ5), LOC100776612 (I1MJI8)
  (8S)-3',8-cyclo-7,8-dihydroguanosine 5'-triphosphate = cyclic pyranopterin phosphate + diphosphate [RHEA:49580]
  GTP + AH2 + S-adenosyl-L-methionine = (8S)-3',8-cyclo-7,8-dihydroguanosine 5'-triphosphate + 5'-deoxyadenosine + L-methionine + A + H(+) [RHEA:49576]
Other members. Genes: C6T427, LOC100527353 (A0A2K7KH15)
